A KEGG organism pathway
Organism: Dyella japonica (Prokaryotes > Bacteria > other Gammaproteobacteria > Dyella)
Derived from the reference map by orthology, which does not show that the pathway is active here.

[Reaction sequence 1]
Step 1: D-Galactonate => 2-Dehydro-3-deoxy-D-galactonate. D-Galactonate <=> 2-Dehydro-3-deoxy-D-galactonate + H2O (R03033, EC 4.2.1.6). Catalysed by galactonate dehydratase: HY57_04690.
Step 2: 2-Dehydro-3-deoxy-D-galactonate => 2-Dehydro-3-deoxy-6-phospho-D-galactonate. ATP + 2-Dehydro-3-deoxy-D-galactonate <=> ADP + 2-Dehydro-3-deoxy-6-phospho-D-galactonate (R03387, EC 2.7.1.58). Catalysed by 2-dehydro-3-deoxygalactonokinase: HY57_04700.
Step 3: 2-Dehydro-3-deoxy-6-phospho-D-galactonate => D-Glyceraldehyde 3-phosphate. 2-Dehydro-3-deoxy-6-phospho-D-galactonate <=> Pyruvate + D-Glyceraldehyde 3-phosphate (R01064, EC 4.1.2.21). Catalysed by 2-dehydro-3-deoxyphosphogalactonate aldolase: HY57_04695.
Step 4: D-Glyceraldehyde 3-phosphate => 3-Phospho-D-glyceroyl phosphate. D-Glyceraldehyde 3-phosphate + Orthophosphate + NAD+ <=> 3-Phospho-D-glyceroyl phosphate + NADH + H+ (R01061, EC 1.2.1.12). Catalysed by glyceraldehyde 3-phosphate dehydrogenase (phosphorylating): gapA (HY57_20170).
Step 5: 3-Phospho-D-glyceroyl phosphate => 3-Phospho-D-glycerate. ATP + 3-Phospho-D-glycerate <=> ADP + 3-Phospho-D-glyceroyl phosphate (R01512, EC 2.7.2.3). Catalysed by phosphoglycerate kinase: HY57_20115.

[Reaction sequence 2]
Step 1: UDP-glucose <=> UDP-alpha-D-galactose (R00291, EC 5.1.3.2). Catalysed by UDP-glucose 4-epimerase: HY57_12045, HY57_14755, HY57_19960.
Step 2: UDP-alpha-D-galactose <=> UDP-alpha-D-galactofuranose (R00505, EC 5.4.99.9). Catalysed by UDP-galactopyranose mutase: HY57_08185, HY57_20020.

[Further reactions]
- D-Galactose <=> alpha-D-Galactose (R10619, EC 5.1.3.3). Catalysed by aldose 1-epimerase: HY57_02695.
- D-Tagatose 6-phosphate <=> D-Tagatose 1,6-bisphosphate. D-Tagatose 6-phosphate + ATP <=> D-Tagatose 1,6-bisphosphate + ADP (R03236, EC 2.7.1.11). Catalysed by ATP-dependent phosphofructokinase / diphosphate-dependent phosphofructokinase: HY57_00075.
- alpha-D-Glucose <=> alpha-D-Glucose 6-phosphate. ATP + alpha-D-Glucose <=> ADP + alpha-D-Glucose 6-phosphate (R01786, EC 2.7.1.2). Catalysed by glucokinase: HY57_01195, HY57_02190, HY57_02400, HY57_02440.
- Galactan => D-Galactose. Galactan + H2O <=> D-Galactose + Galactan (R01105, EC 3.2.1.23). Catalysed by beta-galactosidase: HY57_15125.
- alpha-D-Galactosyl-(1->3)-1D-myo-inositol <=> D-Galactose + myo-Inositol. alpha-D-Galactosyl-(1->3)-1D-myo-inositol + H2O <=> myo-Inositol + D-Galactose (R01194, EC 3.2.1.22). Catalysed by alpha-galactosidase: HY57_08620, HY57_08625.
- Raffinose => Sucrose. Raffinose + H2O <=> D-Galactose + Sucrose (R01103, EC 3.2.1.22). Catalysed by alpha-galactosidase: HY57_08620, HY57_08625.
- Sucrose => D-Glucose + D-Fructose. Sucrose + H2O <=> D-Fructose + D-Glucose (R00801, EC 3.2.1.20). Catalysed by alpha-glucosidase: HY57_00410, HY57_00425.
- Melibiose => D-Galactose + D-Glucose. Melibiose + H2O <=> D-Galactose + D-Glucose (R01101, EC 3.2.1.22). Catalysed by alpha-galactosidase: HY57_08620, HY57_08625.
- Stachyose => D-Galactose + Raffinose. Stachyose + H2O <=> Raffinose + D-Galactose (R03634, EC 3.2.1.22). Catalysed by alpha-galactosidase: HY57_08620, HY57_08625.
- D-Gal alpha 1->6D-Gal alpha 1->6D-Glucose => Melibiose + D-Galactose. D-Gal alpha 1->6D-Gal alpha 1->6D-Glucose + H2O <=> D-Galactose + Melibiose (R05549, EC 3.2.1.22). Catalysed by alpha-galactosidase: HY57_08620, HY57_08625.
- D-Glucose 1-phosphate <=> UDP-glucose. UTP + D-Glucose 1-phosphate <=> Diphosphate + UDP-glucose (R00289, EC 2.7.7.9). Catalysed by UTP--glucose-1-phosphate uridylyltransferase: HY57_11590.
- D-Glucose 1-phosphate <=> alpha-D-Glucose 6-phosphate (R00959, EC 5.4.2.2). Catalysed by phosphoglucomutase: HY57_13875; phosphomannomutase / phosphoglucomutase: HY57_02855, HY57_20075.
- 3-beta-D-Galactosyl-sn-glycerol <=> Glycerol + D-Galactose. 3-beta-D-Galactosyl-sn-glycerol + H2O <=> D-Galactose + Glycerol (R01104, EC 3.2.1.22). Catalysed by alpha-galactosidase: HY57_08620, HY57_08625.
- Epimelibiose <=> D-Mannose + D-Galactose. Epimelibiose + H2O <=> D-Mannose + D-Galactose (R01329, EC 3.2.1.22). Catalysed by alpha-galactosidase: HY57_08620, HY57_08625.
- Melibiitol <=> D-Sorbitol + D-Galactose. Melibiitol + H2O <=> D-Sorbitol + D-Galactose (R02926, EC 3.2.1.22). Catalysed by alpha-galactosidase: HY57_08620, HY57_08625.
- D-Galactosamine 6-phosphate => D-Tagatose 6-phosphate. D-Galactosamine 6-phosphate + H2O <=> D-Tagatose 6-phosphate + Ammonia (R08365, EC 3.5.99.-). Catalysed by D-galactosamine 6-phosphate deaminase/isomerase: HY57_09750.

[Compounds on the reference map, across all species]
UDP-glucose; D-Glucose; UDP-alpha-D-galactose; D-Fructose 6-phosphate; Sucrose; D-Fructose; D-Glucose 1-phosphate; Glycerone phosphate; Glycerol; D-Glyceraldehyde 3-phosphate; D-Galactose; myo-Inositol; D-Mannose; Lactose; alpha-D-Glucose; alpha-D-Galactose 1-phosphate; Raffinose; D-Glyceraldehyde; alpha-D-Glucose 6-phosphate; D-Sorbitol; D-Tagatose; D-Galactonate; alpha-D-Galactose; D-Tagatose 6-phosphate; D-Galactose 6-phosphate; N-Acetyl-D-galactosamine; 2-Dehydro-3-deoxy-D-galactonate; alpha-D-Galactosyl-(1->3)-1D-myo-inositol; 2-Dehydro-3-deoxy-6-phospho-D-galactonate; Stachyose; Galactitol; D-Galactosamine; D-Galactono-1,5-lactone; D-Galactono-1,4-lactone; UDP-alpha-D-galactofuranose; D-Tagatose 1,6-bisphosphate; Lactose 6'-phosphate; Melibiitol; Epimelibiose; 3-beta-D-Galactosyl-sn-glycerol; Melibiose; D-Gal alpha 1->6D-Gal alpha 1->6D-Glucose; Galactan; Galactitol 1-phosphate; N-Acetyl-D-galactosamine 6-phosphate; D-Galactosamine 6-phosphate

This pathway is Galactose metabolism - Dyella japonica.
KEGG pathway dja00052
Class: Metabolism > Carbohydrate metabolism

[Modules complete in this genome]
- Galactonate degradation, De Ley-Doudoroff pathway, galactonate => glycerate-3P (M00552)
- UDP-Galf biosynthesis, UDP-Glc => UDP-Galf (M01004)

[Related pathways]
- Glycolysis / Gluconeogenesis; Pentose phosphate pathway; Pentose and glucuronate interconversions; Fructose and mannose metabolism; Amino sugar and nucleotide sugar metabolism
